# ferroptosis pathway

Organism: Mus musculus
Source: Rat Genome Database Pathway Ontology annotations
Evidence codes: ISO sequence orthology

Ferroptosis is a non-apoptotic form of programmed cell death that is triggered by conditions or molecules that inhibit the Gpx4 function. Loss of function of glutathione peroxidase GPX4 results in accumulation of lipid-based reactive oxygen species (ROS).

Genes annotated directly (1):
- Ireb2 (iron responsive element binding protein 2): ISO PMID:35720183

Identifier: PW:0002626
Parent terms: is a non-apoptotic cell death pathway
